(S)-3-hydroxy-3-methylglutaryl-CoA degradation in Cajanus cajan

Class: Metabolic intermediate metabolism. Proteins placed by automatic annotation (unreviewed entries).

Sub-pathway: acetoacetate from (S)-3-hydroxy-3-methylglutaryl-CoA
Step 1 of 1: hydroxymethylglutaryl-CoA lyase (EC 4.1.3.4). Genes: KK1_022911 (A0A151T0C4), KK1_009662 (A0A151TTP0), KK1_005848 (A0A151U1M8)
  (3S)-3-hydroxy-3-methylglutaryl-CoA = acetoacetate + acetyl-CoA [RHEA:24404]
